MapMan bin: RNA biosynthesis > RNA polymerase III-dependent transcription > TFIIIe transcription factor complex > component RPC82
Species: Lupinus albus
Database: MapMan bin assignment (PLAZA 5.0)
Identifier: 15.4.5.1
Parent bin: RNA biosynthesis > RNA polymerase III-dependent transcription > TFIIIe transcription factor complex

Genes assigned to this bin (1):
- Lalb_Chr06g0161161
